Reactions with no subsystem in Phascolarctobacterium sp. CAG:266 (metagenomic species pangenome msp_0594) (part 1 of 3)
Subsystem of Gut microbiome atlas model msp_0594, a genome-scale metabolic model of Phascolarctobacterium sp. CAG:266 (metagenomic species pangenome msp_0594). It holds 450 reactions.

- Phosphate + PPi -> H2O + Triphosphate in the cytosol. Triphosphate phosphohydrolase (EC 3.6.1.25, 3.6.1.1), no gene assigned.
- ADP + H+ + Triphosphate -> ATP + PPi in the cytosol. ATP:polyphosphate phosphotransferase (EC 2.7.4.1), no gene assigned.
- AMP + H+ + Triphosphate <-> ADP + PPi in the cytosol. adenylate kinase (Inorganic triphosphate) (EC 2.7.4.3), no gene assigned.
- H2O + Adenosine 3-5-bisphosphate -> Phosphate + AMP + H+ in the cytosol. Adenosine 3',5'-bisphosphate 3'(2')-phosphohydrolase (EC 3.1.3.7), no gene assigned.
- NH3 + S-Inosyl-L-homocysteine -> H2O + S-Adenosyl-homocysteine + H+ in the cytosol. S-Adenosyl-L-homocysteine aminohydrolase (EC 3.5.4.28), no gene assigned.
- 2 S-Adenosyl-L-methionine + 2 H+ + Uroporphyrin III <-> 2 S-Adenosyl-homocysteine + Sirohydrochlorin in the cytosol. S-Adenosyl-L-methionine:uroporphyrin-III C-methyltransferase (EC 2.1.1.107), no gene assigned.
- S-Adenosyl-L-methionine + Cobalt-precorrin 2 <-> S-Adenosyl-homocysteine + H+ + Cobalt-precorrin 3 in the cytosol. S-adenosyl-L-methionine:cobalt-factor-II C20-methyltransferase (EC 2.1.1.151), no gene assigned.
- 2 S-Adenosyl-L-methionine + UroporphyrinogenIII <-> 2 S-Adenosyl-homocysteine + 4 H+ + Sirohydrochlorin in the cytosol. uroporphyrinogen methyltransferase (EC 2.1.1.107), no gene assigned.
- Fe2+ + Sirohydrochlorin <-> 2 H+ + Siroheme in the cytosol. sirohydrochlorin ferrochelatase, no gene assigned.
- 54.613 H2O + 59.98 ATP + 0.001787 NAD + 4.5e-05 NADH + 0.000335 NADPH + 0.000112 NADP + 0.000168 CoA + 0.01128 NH3 + 0.000223 FAD + 0.000223 Pyridoxal phosphate + 0.000223 S-Adenosyl-L-methionine + 0.000279 Acetyl-CoA + 0.2557 L-Glutamate + 0.000223 Heme + 0.003008 Mn2+ + 0.5953 Glycine + 0.003008 Zn2+ + 0.4991 L-Alanine + 0.2091 GTP + 0.3334 L-Lysine + 0.2342 L-Aspartate + 0.000223 GSH + 0.00376 Sulfate + 0.2874 L-Arginine + 0.1298 CTP + 0.2557 L-Glutamine + 0.2097 L-Serine + 0.000223 TPP + 0.003008 Cu2+ + 0.1493 L-Methionine + 0.1401 UTP + 0.004512 Ca2+ + 0.05523 L-Tryptophan + 0.18 L-Phenylalanine + 0.134 L-Tyrosine + 3.1e-05 Malonyl-CoA + 9.8e-05 Succinyl-CoA + 0.08899 L-Cysteine + 0.000223 Tetrahydrofolate + 0.004512 Cl- + 0.4378 L-Leucine + 0.02481 dATP + 0.03327 Putrescine + 0.0921 L-Histidine + 0.000223 5-10-Methylenetetrahydrofolate + 0.2148 L-Proline + 0.2342 L-Asparagine + 0.003008 Co2+ + 0.4119 L-Valine + 0.2465 L-Threonine + 0.000223 10-Formyltetrahydrofolate + 0.000223 Chorismate + 0.000223 Riboflavin + 0.02561 dGTP + 0.007519 Mg + 0.006744 Spermidine + 0.2823 L-Isoleucine + 0.000223 5-Methyltetrahydrofolate + 0.02561 dCTP + 0.02481 TTP + 0.000223 Siroheme + 5.5e-05 Bactoprenyl diphosphate + 0.006767 Fe2+ + 0.006767 fe3 + 0.001345 two linked disacharide tripeptide murein units (uncrosslinked, middle of chain) + 0.000605 two disacharide linked murein units, tripeptide crosslinked tetrapeptide (A2pm->D-ala) (middle of chain) + 0.005381 two linked disacharide tetrapeptide murein units (uncrosslinked, middle of chain) + 0.005448 two disacharide linked murein units, tetrapeptide corsslinked tetrapeptide (A2pm->D-ala) (middle of chain) + 0.000673 three disacharide linked murein units (tetrapeptide crosslinked tetrapeptide (A2pm->D-ala) & tetrapeptide corsslinked tetrapeptide (A2pm->D-ala)) (middle of chain) -> 59.81 ADP + 58.8062 Phosphate + 0.7498 PPi + 59.81 H+ + Biomass in the cytosol. Biomass_Bacteria, no gene assigned.
- H2O + H+ + 2,3-Diaminopropionate -> 2 NH3 + Pyruvate in the cytosol. 2,3-Diaminopropionate ammonia-lyase (EC 4.3.1.15), no gene assigned.
- H2O + Cystathionine <-> NH3 + Pyruvate + Homocysteine in the cytosol. Cystathionine L-homocysteine-lyase (deaminating) (EC 4.4.1.8), no gene assigned.
- TPP + ALCTT <-> Pyruvate + 2-Hydroxyethyl-ThPP in the cytosol. 2-Acetolactate pyruvate-lyase (carboxylating) (EC 2.2.1.6), no gene assigned.
- NADH + Pyruvate + H+ + L-Norvaline -> H2O + NAD + (2S)-2-{[1-(R)-Carboxyethyl]amino}pentanoate in the cytosol. (2S)-2-{[1-(R)-carboxyethyl]amino}pentanoate dehydrogenase (NAD+, (EC 1.5.1.28), no gene assigned.
- CoA + Pyruvate + Oxidizedferredoxin -> CO2 + Acetyl-CoA + H+ + Reducedferredoxin in the cytosol. rxn05938 (EC 1.2.7.1), no gene assigned.
- Acetyl-CoA + Citrate <-> Acetate + (3S)-Citryl-CoA in the cytosol. Acetyl-CoA:citrate CoA-transferase (EC 2.8.3.10), no gene assigned.
- Selenocysteine + O-Acetylhomoserine <-> Acetate + H+ + Selenocystathionine in the cytosol. O-Acetylhomoserine succinate-lyase (adding cysteine) (EC 2.5.1.48), no gene assigned.
- Acetate + Acyl-CoA <-> Acetyl-CoA + Alkanate in the cytosol. Acyl-CoA:acetate CoA-transferase (EC 2.8.3.8), no gene assigned.
- Acetyl-CoA + Maltose -> CoA + Acetyl-maltose in the cytosol. Acetyl-CoA:maltose O-acetyltransferase (EC 2.3.1.79), no gene assigned.
- Acetyl-CoA + Bekanamycin -> CoA + H+ + N6'-Acetylkanamycin-B in the cytosol. Acetyl-CoA:kanamycin-B N6'-acetyltransferase (EC 2.3.1.82), no gene assigned.
- Acetyl-CoA + Chloramphenicol -> CoA + Chloramphenicol 3-acetate in the cytosol. Acetyl-CoA:chloramphenicol O3-acetyltransferase (EC 2.3.1.28), no gene assigned.
- Acetyl-CoA + N-Hydroxyarylamine -> CoA + N-Acetoxyarylamine in the cytosol. Acetyl-CoA:N-hydroxyarylamine O-acetyltransferase (EC 2.3.1.118), no gene assigned.
- Acetyl-CoA + Carboxybiotin-carboxyl-carrier protein -> Malonyl-CoA + Holo-[carboxylase] in the cytosol. Acetyl-CoA:carbon-dioxide ligase (ADP-forming) (EC 6.4.1.2), no gene assigned.
- Acetyl-CoA + Anthranilate -> CoA + N-Acetylanthranilate in the cytosol. acetyl-CoA:anthranilate acetyltransferase (EC 2.3.1.118), no gene assigned.
- Acetyl-CoA + D-Glucose -> CoA + 6-Acetyl-D-glucose in the cytosol. D-glucose O-acetyltransferase (EC 2.3.1.79), no gene assigned.
- Acetyl-CoA + Hexanoate <-> Acetate + Hexanoyl-CoA in the cytosol. Acetyl-CoA:hexanoate-CoA transferase (EC 2.8.3.8), no gene assigned.
- Acetyl-CoA + N-Hydroxyarylamine -> CoA + N-(Acetyloxy)benzenamine in the cytosol. Acetyl-CoA:N-hydroxyarylamine O-acetyltransferase (EC 2.3.1.118), no gene assigned.
- Acetyl-CoA + Histone-L-lysine -> CoA + Acetylhistone in the cytosol. Acetyl-CoA:histone acetyltransferase (EC 2.3.1.48), no gene assigned.
- Acetyl-CoA + Phosphinothricin <-> CoA + N-Acetylphinothricin in the cytosol. acetyl-CoA:phosphinothricin N-acetyltransferase (EC 2.3.1.183), no gene assigned.
- H2O + Selenocystathionine <-> NH3 + 2-Oxobutyrate + Selenocysteine in the cytosol. Selenocystathionine Lysteine-lyase (deaminating) (EC 4.4.1.1), no gene assigned.
- 2-Oxobutyrate + 2-Hydroxyethyl-ThPP -> TPP + 2-Aceto-2-hydroxybutanoate in the cytosol. (S)-2-Aceto-2-hydroxybutanoate pyruvate-lyase (carboxylating) (EC 2.2.1.6), no gene assigned.
- TPP + D-Xylulose5-phosphate <-> Glyceraldehyde3-phosphate + 2-(1,2-Dihydroxyethyl)-TPP in the cytosol. D-xylulose-5-phosphate:thiamin diphosphate (EC 2.2.1.1, 2.2.1.3), no gene assigned.
- TPP + Sedoheptulose7-phosphate <-> ribose-5-phosphate + 2-(1,2-Dihydroxyethyl)-TPP in the cytosol. D-Sedoheptulose-7-phosphate:thiamin diphosphate (EC 2.2.1.1), no gene assigned.
- 2 H2O + TPP -> 2 Phosphate + 2 H+ + Thiamin in the cytosol. thiamin diphosphatase, extracellular (EC 3.1.3.2), no gene assigned.
- CoA + 2-Oxobutyrate + Oxidizedferredoxin <-> CO2 + H+ + Propionyl-CoA + Reducedferredoxin in the cytosol. 2-oxobutanoate:ferredoxin 2-oxidoreductase (CoA-propionylating) (EC 1.2.7.1, 1.2.7.2), no gene assigned.
- NADP + H+ + Reducedferredoxin <-> NADPH + Oxidizedferredoxin in the cytosol. Ferredoxin:NADP+ oxidoreductase (EC 1.18.1.2), no gene assigned.
- 2 Oxidizedferredoxin + H2 -> 2 H+ + 2 Reducedferredoxin in the cytosol. Reduced ferredoxin:H+ oxidoreductase (EC 1.12.7.2), no gene assigned.
- CO2 + H+ + Succinyl-CoA + Reducedferredoxin <-> CoA + 2-Oxoglutarate + Oxidizedferredoxin in the cytosol. 2-oxoglutarate synthase (rev) (EC 1.2.7.3), no gene assigned.
- 2-Oxoglutarate + 4-Hydroxy-L-glutamate <-> L-Glutamate + 4-Hydroxy-2-oxoglutarate in the cytosol. 4-Hydroxy-L-glutamate:2-oxoglutarate aminotransferase (EC 2.6.1.23, 2.6.1.1), no gene assigned.
- ATP + L-Glutamate + 10-Formyltetrahydrofolate -> ADP + Phosphate + H+ + 10-Formyl-THF-L-glutamate in the cytosol. 10-Formyltetrahydrofolate:L-glutamate ligase (ADP-forming) (EC 6.3.2.12, 6.3.2.17), no gene assigned.
- ATP + L-Glutamate + 10-Formyl-THF-L-glutamate -> ADP + Phosphate + H+ + 10-Formyl-THF-polyglutamate in the cytosol. 10-Formyltetrahydrofolyl L-glutamate:L-glutamate gamma-ligase (EC 6.3.2.17), no gene assigned.
- L-Glutamate + Aromatic oxo acid -> 2-Oxoglutarate + 3 H+ + Aromatic amino acid in the cytosol. Aromatic-amino-acid:2-oxoglutarate aminotransferase (EC 2.6.1.57), no gene assigned.
- NADPH + CO2 + 2-Oxoglutarate -> NADP + 2 H+ + Oxalosuccinate in the cytosol. Oxalosuccinate:NADP+ oxidoreductase (decarboxylating) (EC 1.1.1.42), no gene assigned.
- NADH + 2-Oxoglutarate + H+ -> NAD + 2-Hydroxyglutarate in the cytosol. rxn11732 (EC 1.1.1.95), no gene assigned.
- ATP + 2-Oxoglutarate + H2CO3 -> ADP + Phosphate + H+ + Oxalosuccinate in the cytosol. rxn11735 (EC 6.4.1.7), no gene assigned.
- 2-Oxoglutarate + D-Lysine <-> L-Glutamate + 2-Oxo-6-aminocaproate in the cytosol. D-Lysine:2-oxoglutarate aminotransferase (EC 2.6.1.21), no gene assigned.
- L-Glutamate + H+ + L-3-Cyanoalanine -> H2O + CO2 + gamma-Glutamyl-3-aminopropiononitrile in the cytosol. (5-Glutamyl)-peptide:amino-acid 5-glutamyltransferase (EC 2.3.2.2), no gene assigned.
- H2O + R-S-Glutathione <-> L-Glutamate + R-S-Alanylglycine in the cytosol. (5-Glutamyl)-peptide:amino-acid 5-glutamyltransferase (EC 2.3.2.2), no gene assigned.
- CO2 + H+ + S-2-(Indol-3-yl)acetyl-CoA + Reducedferredoxin -> CoA + Indolepyruvate + Oxidizedferredoxin in the cytosol. 3-(indol-3-yl)pyruvate:ferredoxin oxidoreductase (EC 1.2.7.8), no gene assigned.
- H2O + H+ + S-Aryl-L-cysteine <-> NH3 + Pyruvate + RSH in the cytosol. RS-CH2-CH(NH3+)COO- thiol-lyase (deaminating) (EC 4.4.1.13), no gene assigned.
- CoA + Pyruvate + FMN + H+ -> CO2 + Acetyl-CoA + FMNH2 in the cytosol. PDH2 (EC 1.2.7.1), no gene assigned.
- 5-10-Methylenetetrahydrofolate + dUMP + FMNH2 <-> FMN + Tetrahydrofolate + dTMP in the cytosol. TMDSf (EC 2.1.1.45), no gene assigned.
- Tetrahydrofolate + S-aminomethyldihydrolipoamide <-> NH3 + 5-10-Methylenetetrahydrofolate + Dihydrolipoamide in the cytosol. glycine-cleavage system (lipoamide) irreversible, mitochondrial (EC 2.1.2.10), no gene assigned.
- 5-10-Methylenetetrahydrofolate + FADH2 <-> FAD + 5-Methyltetrahydrofolate in the cytosol. 5-Methyltetrahyfrofolate:(acceptor) oxidoreductase (EC 1.5.1.20, 1.7.99.5), no gene assigned.
- 5-10-Methylenetetrahydrofolate + FADH2 + tRNA UpsiC -> FAD + Tetrahydrofolate + tRNA TpsiC in the cytosol. 5,10-Methylenetetrahydrofolate:tRNA-UpsiC (EC 2.1.1.74), no gene assigned.
- NAD + Dihydrolipoamide <-> NADH + H+ + Lipoamide in the cytosol. Dihydrolipoamide:NAD+ oxidoreductase (EC 1.8.1.4), no gene assigned.
- Glycine + H+ + Lipoamide <-> CO2 + S-aminomethyldihydrolipoamide in the cytosol. glycine-cleavage complex (lipoamide), mitochondrial (EC 1.4.4.2), no gene assigned.
- 4-oxalcitromalate <-> Pyruvate + Oxaloacetate in the cytosol. 4-oxalcitromalate aldolase (EC 4.1.3.17), no gene assigned.
- Pyruvate + dCTP <-> Phosphoenolpyruvate + dCDP in the cytosol. rxn90004 (EC 2.7.1.40), no gene assigned.
- Phosphoenolpyruvate + CDP -> Pyruvate + CTP in the cytosol. CTP:pyruvate O2-phosphotransferase (EC 2.7.1.40), no gene assigned.
- Pyruvate + TTP <-> Phosphoenolpyruvate + dTDP in the cytosol. rxn90005 (EC 2.7.1.40), no gene assigned.
- UDP + Phosphoenolpyruvate -> Pyruvate + UTP in the cytosol. UTP:pyruvate O2-phosphotransferase (EC 2.7.1.40), no gene assigned.
- UTP + D-fructose-6-phosphate -> UDP + D-fructose-1,6-bisphosphate in the cytosol. UTP:D-fructose-6-phosphate 1-phosphotransferase (EC 2.7.1.11), no gene assigned.
- UTP + Sedoheptulose7-phosphate -> UDP + Sedoheptulose 1,7-bisphosphate in the cytosol. UTP:Sedoheptulose 7-phosphate 1-phosphotransferase (EC 2.7.1.11), no gene assigned.
- UTP + N-Acetyl-D-glucosamine1-phosphate <-> PPi + UDP-N-acetyl-D-galactosamine in the cytosol. UDP-N-acetylglucosamine diphosphorylase (EC 2.7.7.23), no gene assigned.
- H2O + UDP-N-acetyl-D-galactosamine -> UMP + N-Acetyl-D-galactosamine 1-phosphate in the cytosol. UDP-N-acetyl-D-galactosamine pyrophosphohydrolase (periplasm) (EC 3.6.1.45), no gene assigned.
- Undecaprenylphosphate + UDP-N-acetylmuramoyl-L-alanyl-D-glutamyl-L-lysyl-D-alanyl-D-alanine <-> UMP + N-acetylmuramoyl-L-alanyl-D-glutamyl-L-lysyl-D-alanyl-D-alanine-diphosphoundecaprenol in the cytosol. UDPMurAc(oyl-L-Ala-D-gamma-Glu-L-Lys-D-Ala-D-Ala):undecaprenyl- (EC 2.7.8.13), no gene assigned.
- UDP-N-acetylglucosamine + N-acetylmuramoyl-L-alanyl-D-glutamyl-L-lysyl-D-alanyl-D-alanine-diphosphoundecaprenol <-> UDP + Undecaprenyl-diphospho-N-acetylmuramoyl-(N-acetylglucosamine)-L-alanyl-D-glutamyl-L-lysyl-D-alanyl-D-alanine in the cytosol. UDP-N-acetylglucosamine-N-acetylmuramyl-(pentapeptide)pyrophosphoryl-undecaprenol N-acetylglucosamine transferase (EC 2.4.1.227), no gene assigned.
- ATP + NH3 + Undecaprenyl-diphospho-N-acetylmuramoyl-(N-acetylglucosamine)-L-alanyl-D-glutamyl-L-lysyl-D-alanyl-D-alanine -> ADP + Phosphate + H+ + Undecaprenyl-diphospho-N-acetylmuramoyl-(N-acetylglucosamine)-L-alanyl-D-glutaminyl-L-lysyl-D-alanyl-D-alanine in the cytosol. Undecaprenyl-diphospho-N-acetylmuramoyl-(N-acetylglucosamine)- (EC 6.3.1.2), no gene assigned.
- Phosphoenolpyruvate + IDP -> Pyruvate + ITP in the cytosol. ITP:pyruvate O2-phosphotransferase (EC 2.7.1.40), no gene assigned.
- ITP + D-fructose-6-phosphate -> IDP + D-fructose-1,6-bisphosphate in the cytosol. ITP:D-fructose-6-phosphate 1-phosphotransferase (EC 2.7.1.11), no gene assigned.
- AMP + ITP <-> ADP + IDP in the cytosol. adentylate kinase (ITP) (EC 2.7.4.3), no gene assigned.
- ITP + Sedoheptulose7-phosphate -> IDP + Sedoheptulose 1,7-bisphosphate in the cytosol. ITP:Sedoheptulose 7-phosphate 1-phosphotransferase (EC 2.7.1.11), no gene assigned.
- CTP + D-fructose-6-phosphate -> CDP + D-fructose-1,6-bisphosphate in the cytosol. CTP:D-fructose-6-phosphate 1-phosphotransferase (EC 2.7.1.11), no gene assigned.
- CTP + Sedoheptulose7-phosphate -> CDP + Sedoheptulose 1,7-bisphosphate in the cytosol. CTP:Sedoheptulose 7-phosphate 1-phosphotransferase (EC 2.7.1.11), no gene assigned.
- CTP + 1,2-didodecanoyl-sn-glycerol 3-phosphate <-> PPi + CDP-1,2-didodecanoylglycerol in the cytosol. CDP-diacylglycerol synthetase (n-C12:0) (EC 2.7.7.41), no gene assigned.
- Glycerol-3-phosphate + CDP-1,2-didodecanoylglycerol <-> CMP + Phosphatidylglycerophosphate didodecanoyl in the cytosol. Phosphatidylglycerol synthase (n-C12:0) (EC 2.7.8.5), no gene assigned.
- L-Serine + CDP-1,2-didodecanoylglycerol -> CMP + H+ + phosphatidylserine didodecanoyl in the cytosol. Phosphatidylserine syntase (n-C12:0) (EC 2.7.8.8), no gene assigned.
- 2 H+ + phosphatidylserine didodecanoyl <-> CO2 + phosphatidylethanolamine didodecanoyl in the cytosol. Phosphatidylserine decarboxylase (n-C12:0) (EC 4.1.1.65), no gene assigned.
- H2O + phosphatidylethanolamine didodecanoyl -> H+ + ddca + 2-Acyl-sn-glycero-3-phosphoethanolamine dodecanoyl in the cytosol. Phospholipase A1 (phosphatidylethanolamine, n-C12:0) (periplasm) (EC 3.1.1.32), no gene assigned.
- ATP + CoA + H+ + ddca -> PPi + AMP + Lauroyl-CoA in the cytosol. fatty-acid-CoA ligase (dodecanoate transport via vectoral Co-A coupling) (EC 6.2.1.3), no gene assigned.
- CTP + 1,2-ditetradecanoyl-sn-glycerol 3-phosphate <-> PPi + CDP-1,2-ditetradecanoylglycerol in the cytosol. CDP-diacylglycerol synthetase (n-C14:0) (EC 2.7.7.41), no gene assigned.
- Glycerol-3-phosphate + CDP-1,2-ditetradecanoylglycerol <-> CMP + Phosphatidylglycerophosphate ditetradecanoyl in the cytosol. Phosphatidylglycerol synthase (n-C14:0) (EC 2.7.8.5), no gene assigned.
- L-Serine + CDP-1,2-ditetradecanoylglycerol -> CMP + H+ + phosphatidylserine ditetradecanoyl in the cytosol. Phosphatidylserine syntase (n-C14:0) (EC 2.7.8.8), no gene assigned.
- 2 H+ + phosphatidylserine ditetradecanoyl <-> CO2 + phosphatidylethanolamine ditetradecanoyl in the cytosol. Phosphatidylserine decarboxylase (n-C14:0) (EC 4.1.1.65), no gene assigned.
- H2O + phosphatidylethanolamine ditetradecanoyl -> H+ + Myristic acid + 2-Acyl-sn-glycero-3-phosphoethanolamine tetradecanoyl in the cytosol. Phospholipase A1 (phosphatidylethanolamine, n-C14:0) (periplasm) (EC 3.1.1.32), no gene assigned.
- CTP + 1,2-ditetradec-7-enoyl-sn-glycerol 3-phosphate <-> PPi + CDP-1,2-ditetradec-7-enoylglycerol in the cytosol. CDP-diacylglycerol synthetase (n-C14:1) (EC 2.7.7.41), no gene assigned.
- Glycerol-3-phosphate + CDP-1,2-ditetradec-7-enoylglycerol <-> CMP + Phosphatidylglycerophosphate ditetradec-7-enoyl in the cytosol. Phosphatidylglycerol synthase (n-C14:1) (EC 2.7.8.5), no gene assigned.
- L-Serine + CDP-1,2-ditetradec-7-enoylglycerol -> CMP + H+ + phosphatidylserine ditetradec-7-enoyl in the cytosol. Phosphatidylserine syntase (n-C14:1) (EC 2.7.8.8), no gene assigned.
- 2 H+ + phosphatidylserine ditetradec-7-enoyl <-> CO2 + phosphatidylethanolamine ditetradec-7-enoyl in the cytosol. Phosphatidylserine decarboxylase (n-C14:1) (EC 4.1.1.65), no gene assigned.
- H2O + phosphatidylethanolamine ditetradec-7-enoyl -> H+ + tetradecenoate + 2-Acyl-sn-glycero-3-phosphoethanolamine tetradec-7-enoyl in the cytosol. Phospholipase A1 (phosphatidylethanolamine, n-C14:1) (periplasm) (EC 3.1.1.32), no gene assigned.
- ATP + CoA + H+ + tetradecenoate -> PPi + AMP + Tetradecenoyl-CoA in the cytosol. fatty-acid-CoA ligase (tetradecenoate transport via vectoral Co-A coupling) (EC 6.2.1.3), no gene assigned.
- CTP + 1,2-dihexadecanoyl-sn-glycerol 3-phosphate <-> PPi + CDP-1,2-dihexadecanoylglycerol in the cytosol. CDP-diacylglycerol synthetase (n-C16:0) (EC 2.7.7.41), no gene assigned.
- Glycerol-3-phosphate + CDP-1,2-dihexadecanoylglycerol -> CMP + Phosphatidylglycerophosphate dihexadecanoyl in the cytosol. Phosphatidylglycerol synthase (n-C16:0) (EC 2.7.8.5), no gene assigned.
- L-Serine + CDP-1,2-dihexadecanoylglycerol -> CMP + H+ + phosphatidylserine dihexadecanoyl in the cytosol. Phosphatidylserine syntase (n-C16:0) (EC 2.7.8.8), no gene assigned.
- 2 H+ + phosphatidylserine dihexadecanoyl <-> CO2 + phosphatidylethanolamine dihexadecanoyl in the cytosol. Phosphatidylserine decarboxylase (n-C16:0) (EC 4.1.1.65), no gene assigned.
- H2O + phosphatidylethanolamine dihexadecanoyl -> H+ + Palmitate + 2-Acyl-sn-glycero-3-phosphoethanolamine (n-C16:0) in the cytosol. Phospholipase A1 (phosphatidylethanolamine, n-C16:0) (periplasm) (EC 3.1.1.32), no gene assigned.
- CTP + 1,2-dihexadec-9-enoyl-sn-glycerol 3-phosphate <-> PPi + CDP-1,2-dihexadec-9-enoylglycerol in the cytosol. CDP-diacylglycerol synthetase (n-C16:1) (EC 2.7.7.41), no gene assigned.
- Glycerol-3-phosphate + CDP-1,2-dihexadec-9-enoylglycerol <-> CMP + Phosphatidylglycerophosphate dihexadec-9-enoyl in the cytosol. Phosphatidylglycerol synthase (n-C16:1) (EC 2.7.8.5), no gene assigned.
- L-Serine + CDP-1,2-dihexadec-9-enoylglycerol -> CMP + H+ + phosphatidylserine dihexadec-9-enoyl in the cytosol. Phosphatidylserine syntase (n-C16:1) (EC 2.7.8.8), no gene assigned.
- 2 H+ + phosphatidylserine dihexadec-9-enoyl <-> CO2 + phosphatidylethanolamine dihexadec-9enoyl in the cytosol. Phosphatidylserine decarboxylase (n-C16:1) (EC 4.1.1.65), no gene assigned.
- H2O + phosphatidylethanolamine dihexadec-9enoyl -> H+ + hexadecenoate + 2-Acyl-sn-glycero-3-phosphoethanolamine hexadec-9-enoyl in the cytosol. Phospholipase A1 (phosphatidylethanolamine, n-C16:1) (periplasm) (EC 3.1.1.32), no gene assigned.
- ATP + CoA + H+ + hexadecenoate -> PPi + AMP + Hexadecenoyl-CoA in the cytosol. fatty-acid-CoA ligase (hexadecenoate transport via vectoral Co-A coupling) (EC 6.2.1.3), no gene assigned.
- CTP + 1,2-dioctadecanoyl-sn-glycerol 3-phosphate <-> PPi + CDP-1,2-dioctadecanoylglycerol in the cytosol. CDP-diacylglycerol synthetase (n-C18:0) (EC 2.7.7.41), no gene assigned.
- Glycerol-3-phosphate + CDP-1,2-dioctadecanoylglycerol <-> CMP + Phosphatidylglycerophosphate dioctadecanoyl in the cytosol. Phosphatidylglycerol synthase (n-C18:0) (EC 2.7.8.5), no gene assigned.
- L-Serine + CDP-1,2-dioctadecanoylglycerol -> CMP + H+ + phosphatidylserine dioctadecanoyl in the cytosol. Phosphatidylserine syntase (n-C18:0) (EC 2.7.8.8), no gene assigned.
- 2 H+ + phosphatidylserine dioctadecanoyl <-> CO2 + phosphatidylethanolamine dioctadecanoyl in the cytosol. Phosphatidylserine decarboxylase (n-C18:0) (EC 4.1.1.65), no gene assigned.
- H2O + phosphatidylethanolamine dioctadecanoyl -> H+ + ocdca + 2-Acyl-sn-glycero-3-phosphoethanolamine (n-C18:0) in the cytosol. Phospholipase A1 (phosphatidylethanolamine, n-C18:0) (periplasm) (EC 3.1.1.32), no gene assigned.
- ATP + CoA + H+ + ocdca -> PPi + AMP + strcoa in the cytosol. fatty-acid-CoA ligase (octadecanoate transport via vectoral Co-A coupling) (EC 6.2.1.3), no gene assigned.
- Glycerol-3-phosphate + 0.1 Palmitoyl-CoA + 0.03 strcoa + 0.03 Myristoyl-CoA + 0.07 fa11coa + 0.17 fa12coa + 0.01 fa1coa + 0.2 fa3coa + 0.34 fa4coa + 0.05 fa6coa <-> CoA + 0.01 1ag3p_BS in the cytosol. G3POA_BS (EC 2.3.1.15), no gene assigned.
- Glycerol-3-phosphate + 0.1 Palmitoyl-CoA + 0.03 strcoa + 0.03 Myristoyl-CoA + 0.07 Iso-C17:0 CoA + 0.17 Anteiso-C17:0 CoA + 0.01 Iso-C14:0 CoA + 0.2 Iso-C15:0 CoA + 0.34 Anteiso-C15:0 CoA + 0.05 Iso-C16:0 CoA <-> CoA + 0.01 1ag3p_BS in the cytosol. glycerol-3-phosphate O-acyltransferase (EC 2.3.1.15), no gene assigned.
- strcoa + 1-octadecanoyl-sn-glycerol 3-phosphate -> CoA + 1,2-dioctadecanoyl-sn-glycerol 3-phosphate in the cytosol. stearoyl-1-acylglycerol-3-phosphate O-acyltransferase (EC 2.3.1.51), no gene assigned.
- H2O + 1,2-dioctadecanoyl-sn-glycerol 3-phosphate -> H+ + ocdca + 2-octadecanoyl-sn-glycerol 3-phosphate in the cytosol. Phospholipase A1 (phosphatidate, n-C18:0) (periplasm) (EC 3.1.1.32), no gene assigned.
- CTP + 1,2-dioctadec-11-enoyl-sn-glycerol 3-phosphate <-> PPi + CDP-1,2-dioctadec-11-enoylglycerol in the cytosol. CDP-diacylglycerol synthetase (n-C18:1) (EC 2.7.7.41), no gene assigned.
- Glycerol-3-phosphate + CDP-1,2-dioctadec-11-enoylglycerol <-> CMP + Phosphatidylglycerophosphate dioctadec-11-enoyl in the cytosol. Phosphatidylglycerol synthase (n-C18:1) (EC 2.7.8.5), no gene assigned.
- L-Serine + CDP-1,2-dioctadec-11-enoylglycerol -> CMP + H+ + phosphatidylserine dioctadec-11-enoyl in the cytosol. Phosphatidylserine syntase (n-C18:1) (EC 2.7.8.8), no gene assigned.
- 2 H+ + phosphatidylserine dioctadec-11-enoyl <-> CO2 + phosphatidylethanolamine dioctadec-11-enoyl in the cytosol. Phosphatidylserine decarboxylase (n-C18:1) (EC 4.1.1.65), no gene assigned.
- H2O + phosphatidylethanolamine dioctadec-11-enoyl -> H+ + octadecenoate + 2-Acyl-sn-glycero-3-phosphoethanolamine octadec-11-enoyl in the cytosol. Phospholipase A1 (phosphatidylethanolamine, n-C18:1) (periplasm) (EC 3.1.1.32), no gene assigned.
- ATP + CoA + H+ + octadecenoate -> PPi + AMP + Octadecenoyl-CoA in the cytosol. fatty-acid-CoA ligase (octadecenoate transport via vectoral Co-A coupling) (EC 6.2.1.3), no gene assigned.
- CTP + flavodoxin (reduced) <-> H2O + dCTP + flavodoxin (oxidized) in the cytosol. ribonucleoside-triphosphate reductase (CTP) (flavodoxin), no gene assigned.
- NADPH + H+ + flavodoxin (oxidized) <-> NADP + flavodoxin (reduced) in the cytosol. flavodoxin reductase (NADPH) (EC 1.18.1.2), no gene assigned.
- ATP + flavodoxin (reduced) <-> H2O + dATP + flavodoxin (oxidized) in the cytosol. ribonucleoside-triphosphate reductase (ATP) (flavodoxin), no gene assigned.
- CTP + L-Cysteine + 4-phosphopantothenate -> Phosphate + H+ + CDP + (R)-4'-Phosphopantothenoyl-L-cysteine in the cytosol. phosphopantothenate-cysteine ligase (EC 6.3.2.5), no gene assigned.
- CTP + 1,2-diisoheptadecanoyl-sn-glycerol 3-phosphate <-> PPi + CDP-1,2-diisoheptadecanoylglycerol in the cytosol. isoheptadecanoyl-phosphatidate cytidylyltransferase (EC 2.7.7.41), no gene assigned.
- L-Serine + CDP-1,2-diisoheptadecanoylglycerol -> CMP + H+ + Diisoheptadecanoylphosphatidylserine in the cytosol. isoheptadecanoyl-CDPdiacylglycerol-serine O-phosphatidyltransferase (EC 2.7.8.8), no gene assigned.
- Glycerol-3-phosphate + CDP-1,2-diisoheptadecanoylglycerol -> CMP + Diisoheptadecanoylphosphatidylglycerophosphate in the cytosol. isoheptadecanoyl-CDPdiacylglycerol:sn-glycerol-3-phosphate 3-phosphatidyltransferase (EC 2.7.8.5), no gene assigned.
- CTP + 1,2-dianteisoheptadecanoyl-sn-glycerol 3-phosphate <-> PPi + CDP-1,2-dianteisoheptadecanoylglycerol in the cytosol. anteisoheptadecanoyl-phosphatidate cytidylyltransferase (EC 2.7.7.41), no gene assigned.
- L-Serine + CDP-1,2-dianteisoheptadecanoylglycerol -> CMP + H+ + Dianteisoheptadecanoylphosphatidylserine in the cytosol. anteisoheptadecanoyl-CDPdiacylglycerol-serine O-phosphatidyltransferase (EC 2.7.8.8), no gene assigned.
- Glycerol-3-phosphate + CDP-1,2-dianteisoheptadecanoylglycerol -> CMP + Dianteisoheptadecanoylphosphatidylglycerophosphate in the cytosol. anteisoheptadecanoyl-CDPdiacylglycerol:sn-glycerol-3-phosphate 3-phosphatidyltransferase (EC 2.7.8.5), no gene assigned.
- CTP + 1,2-diisotetradecanoyl-sn-glycerol 3-phosphate <-> PPi + CDP-1,2-diisotetradecanoylglycerol in the cytosol. isotetradecanoyl-phosphatidate cytidylyltransferase (EC 2.7.7.41), no gene assigned.
- L-Serine + CDP-1,2-diisotetradecanoylglycerol -> CMP + H+ + Diisotetradecanoylphosphatidylserine in the cytosol. isotetradecanoyl-CDPdiacylglycerol-serine O-phosphatidyltransferase (EC 2.7.8.8), no gene assigned.
- Glycerol-3-phosphate + CDP-1,2-diisotetradecanoylglycerol -> CMP + Diisotetradecanoylphosphatidylglycerophosphate in the cytosol. isotetradecanoyl-CDPdiacylglycerol:sn-glycerol-3-phosphate 3-phosphatidyltransferase (EC 2.7.8.5), no gene assigned.
- CTP + 1,2-diisopentadecanoyl-sn-glycerol 3-phosphate <-> PPi + CDP-1,2-diisopentadecanoylglycerol in the cytosol. isopentadecanoyl-phosphatidate cytidylyltransferase (EC 2.7.7.41), no gene assigned.
- L-Serine + CDP-1,2-diisopentadecanoylglycerol -> CMP + H+ + Diisopentadecanoylphosphatidylserine in the cytosol. isopentadecanoyl-CDPdiacylglycerol-serine O-phosphatidyltransferase (EC 2.7.8.8), no gene assigned.
- Glycerol-3-phosphate + CDP-1,2-diisopentadecanoylglycerol -> CMP + Diisopentadecanoylphosphatidylglycerophosphate in the cytosol. isopentadecanoyl-CDPdiacylglycerol:sn-glycerol-3-phosphate 3-phosphatidyltransferase (EC 2.7.8.5), no gene assigned.
- CTP + 1,2-dianteisopentadecanoyl-sn-glycerol 3-phosphate <-> PPi + CDP-1,2-dianteisopentadecanoylglycerol in the cytosol. anteisopentadecanoyl-phosphatidate cytidylyltransferase (EC 2.7.7.41), no gene assigned.
- L-Serine + CDP-1,2-dianteisopentadecanoylglycerol -> CMP + H+ + Dianteisopentadecanoylphosphatidylserine in the cytosol. anteisopentadecanoyl-CDPdiacylglycerol-serine O-phosphatidyltransferase (EC 2.7.8.8), no gene assigned.
- Glycerol-3-phosphate + CDP-1,2-dianteisopentadecanoylglycerol -> CMP + Dianteisopentadecanoylphosphatidylglycerophosphate in the cytosol. anteisopentadecanoyl-CDPdiacylglycerol:sn-glycerol-3-phosphate 3-phosphatidyltransferase (EC 2.7.8.5), no gene assigned.
- CTP + 1,2-diisohexadecanoyl-sn-glycerol 3-phosphate <-> PPi + CDP-1,2-diisohexadecanoylglycerol in the cytosol. isohexadecanoyl-phosphatidate cytidylyltransferase (EC 2.7.7.41), no gene assigned.
- L-Serine + CDP-1,2-diisohexadecanoylglycerol -> CMP + H+ + Diisohexadecanoylphosphatidylserine in the cytosol. isohexadecanoyl-CDPdiacylglycerol-serine O-phosphatidyltransferase (EC 2.7.8.8), no gene assigned.
- Glycerol-3-phosphate + CDP-1,2-diisohexadecanoylglycerol -> CMP + Diisohexadecanoylphosphatidylglycerophosphate in the cytosol. isohexadecanoyl-CDPdiacylglycerol:sn-glycerol-3-phosphate 3-phosphatidyltransferase (EC 2.7.8.5), no gene assigned.
- 2 RSH + ROOH <-> H2O + ROH + R-S-S-R in the cytosol. thiol-containing-reductant:hydroperoxide oxidoreductase (EC 1.11.1.15), no gene assigned.
- H2O + Alcohol + R-S-S-R -> 2 RSH + ROOH in the cytosol. thiol-containing-reductant:hydroperoxide oxidoreductase (EC 1.11.1.15), no gene assigned.
- H2O + Acetamide -> NH3 + Acetate in the cytosol. Acetamide amidohydrolase (EC 3.5.1.4), no gene assigned.